Organism: Acinetobacter beijerinckii CIP 110307. Proteins placed by automatic annotation (unreviewed entries).

Member: thymidylate synthase (EC 2.1.1.45). Genes: thyA (F933_02324, N9FDQ6)
  dUMP + (6R)-5,10-methylene-5,6,7,8-tetrahydrofolate = 7,8-dihydrofolate + dTMP [RHEA:12104]

Pathway: dTTP biosynthesis (pyrimidine metabolism) in Acinetobacter beijerinckii CIP 110307.
